Organism: Martinezella jaguaris. Proteins placed by automatic annotation (unreviewed entries).

Sub-pathway: L-glutamate from L-proline
Step 2 of 2: L-glutamate gamma-semialdehyde dehydrogenase (EC 1.2.1.88); proline dehydrogenase (EC 1.5.5.2). Genes: CCGE525_00930 (A0A387FEF4)
  L-glutamate 5-semialdehyde + NAD(+) + H2O = L-glutamate + NADH + 2 H(+) [RHEA:30235]
  L-proline + a quinone = (S)-1-pyrroline-5-carboxylate + a quinol + H(+) [RHEA:23784]

Pathway: L-proline degradation into L-glutamate (amino-acid degradation) in Martinezella jaguaris.
